Pathway: Atrazine degradation - Comamonas aquatica
KEGG pathway caqt00791
Organism: Comamonas aquatica (Prokaryotes > Bacteria > Betaproteobacteria > Comamonas)
Projected from a reference pathway through KEGG orthologs, so not all of it need apply to this organism.
Class: Metabolism > Xenobiotics biodegradation and metabolism

Reactions:
Urea => CO2. Urea + H2O <=> CO2 + 2 Ammonia (R00131, EC 3.5.1.5). Catalysed by urease subunit alpha: ureC (KAQ61_12960); urease subunit beta: KAQ61_12955; urease subunit gamma: KAQ61_12945.
Urea-1-carboxylate => CO2. Urea-1-carboxylate + H2O <=> 2 CO2 + 2 Ammonia (R00005, EC 3.5.1.54). Catalysed by allophanate hydrolase: atzF (KAQ61_16630).
Urea => HCO3-. Urea + 2 H2O <=> HCO3- + 2 Ammonia (R13420, EC 3.5.1.5). Catalysed by urease subunit alpha: ureC; urease subunit beta: KAQ61_12955; urease subunit gamma: KAQ61_12945.
